Taurine and hypotaurine metabolism - Desulfobaculum bizertense
KEGG pathway pbiz00430
Organism: Desulfobaculum bizertense (Prokaryotes > Bacteria > Thermodesulfobacteriota > Desulfobaculum)
The steps and any description are KEGG's general ones. This genome's genes are matched to them by orthology.
Class: Metabolism > Metabolism of other amino acids

Phosphate acetyltransferase-acetate kinase pathway, acetyl-CoA => acetate (module M00579, complete in this genome):
(1) Acetyl-CoA <=> Acetyl phosphate. Acetyl-CoA + Orthophosphate <=> CoA + Acetyl phosphate (R00230, EC 2.3.1.8). Catalysed by phosphate acetyltransferase: pta (LWC08_14365).
(2) Acetyl phosphate <=> Acetate. ATP + Acetate <=> ADP + Acetyl phosphate (R00315, EC 2.7.2.1). Catalysed by acetate kinase: LWC08_14370.

Further reactions:
  2-Hydroxyethanesulfonate => Acetaldehyde. 2-Hydroxyethanesulfonate <=> Acetaldehyde + Sulfite (R12763, EC 4.4.1.38). Catalysed by isethionate sulfite-lyase: LWC08_09755; isethionate sulfite-lyase activating enzyme: LWC08_09750.
  L-Glutamate => 2-Oxoglutarate. L-Glutamate + NAD+ + H2O <=> 2-Oxoglutarate + Ammonia + NADH + H+ (R00243, EC 1.4.1.2). Catalysed by glutamate dehydrogenase: LWC08_00190.
  Taurine => 5-L-Glutamyl-taurine. (5-L-Glutamyl)-peptide + Taurine <=> Peptide + 5-L-Glutamyl-taurine (R01687, EC 2.3.2.2). Catalysed by gamma-glutamyltranspeptidase / glutathione hydrolase: LWC08_00295.
  L-Alanine <=> Pyruvate. L-Alanine + NAD+ + H2O <=> Pyruvate + Ammonia + NADH + H+ (R00396, EC 1.4.1.1). Catalysed by alanine dehydrogenase: ald (LWC08_11240).

Modules complete in this genome:
  Phosphate acetyltransferase-acetate kinase pathway, acetyl-CoA => acetate (M00579)
